Organism: Cohnella lupini. Proteins placed by automatic annotation (unreviewed entries).

Member: ethanolamine ammonia-lyase (EC 4.3.1.7). Genes: eutC (DFP95_102211, A0A3D9ISP3), eutB (DFP95_102210, A0A3D9ITE4)
  ethanolamine = acetaldehyde + NH4(+) [RHEA:15313]

Pathway: ethanolamine degradation (amine and polyamine degradation) in Cohnella lupini.
